KDO(2)-lipid A biosynthesis in Halomonas caseinilytica

Class: Glycolipid biosynthesis. Proteins placed by automatic annotation (unreviewed entries).

Sub-pathway: KDO(2)-lipid A from CMP-3-deoxy-D-manno-octulosonate and lipid IV(A)
Step 3 of 4: Kdo2-lipid IVA acyltransferase (EC 2.3.1.241). Genes: lpxL (SAMN05192556_102311, A0A1M6RG28)
  an alpha-Kdo-(2->4)-alpha-Kdo-(2->6)-lipid IVA + a fatty acyl-[ACP] = an alpha-Kdo-(2->4)-alpha-Kdo-(2->6)-(acyl)-lipid IVA + holo-[ACP] [RHEA:69396]

Not placed at a step:
Other members. Genes: acpP (SAMN05192556_107103, A0A1M6XCI9)
